MapMan bin: Nucleotide metabolism > purines > GMP biosynthesis > AMP deaminase activities > N6-methylated-AMP deaminase (MAPDA/ADAL)
Species: Spirodela polyrhiza
Database: MapMan bin assignment (PLAZA 5.0)
Identifier: 6.1.2.1.2
Parent bin: Nucleotide metabolism > purines > GMP biosynthesis > AMP deaminase activities

Genes assigned to this bin (1):
- Spipo1G0121000
